Histidine metabolism in unclassified Flavonifractor (metagenomic species pangenome msp_0442)
Subsystem of Gut microbiome atlas model msp_0442, a genome-scale metabolic model of unclassified Flavonifractor (metagenomic species pangenome msp_0442). It holds 9 reactions.
The model file names no subsystems; reactions are grouped by the subsystem or pathway that their identifiers have in BiGG, VMH, KEGG or MetaCyc, so a group may be only a fragment of its pathway.

1. 1-(5-Phospho-D-ribosyl)-ATP:pyrophosphate phosphoribosyl-transferase (rxn00789), EC 2.4.2.17
   ATP + PRPP => PPi + Phosphoribosyl-ATP  (cytosol)

2. Phosphoribosyl-ATP pyrophosphohydrolase (rxn02834), EC 3.6.1.31
   H2O + Phosphoribosyl-ATP => PPi + Phosphoribosyl-AMP  (cytosol)

3. 1-(5-phospho-D-ribosyl)-AMP 1,6-hydrolase (rxn02835), EC 3.5.4.19
   H2O + Phosphoribosyl-AMP <=> phosphoribosylformiminoaicar-phosphate  (cytosol)

4. 4-imidazolone-5-propanoate amidohydrolase (rxn01642), EC 3.5.2.7
   H2O + 4-Imidazolone-5-propanoate => N-Formimino-L-glutamate  (cytosol)

5. 5-Formiminotetrahydrofolate:L-glutamate N-formiminotransferase (rxn01641), EC 2.1.2.5
   L-Glutamate + 5-Formiminotetrahydrofolate <=> Tetrahydrofolate + N-Formimino-L-glutamate  (cytosol)

6. L-Histidinol-phosphate phosphohydrolase (rxn02160), EC 3.1.3.15
   H2O + L-histidinol-phosphate => Phosphate + H+ + L-Histidinol  (cytosol)

7. 5-Amino-2-oxopentanoate:2-oxoglutarate aminotransferase (rxn02320), EC 2.6.1.9
   2-Oxoglutarate + L-histidinol-phosphate <=> L-Glutamate + imidazole acetol-phosphate  (cytosol)

8. D-erythro-1-(Imidazol-4-yl)glycerol 3-phosphate hydro-lyase (rxn02473), EC 4.2.1.19
   D-erythro-imidazol-glycerol-phosphate => H2O + imidazole acetol-phosphate  (cytosol)

9. Imidazole acetaldehyde:NAD+ oxidoreductase (rxn02853), EC 1.2.1.3
   H2O + NAD + Imidazole acetaldehyde => NADH + 2 H+ + 4-Imidazoleacetate  (cytosol)